Retinol metabolism in Acidovorax citrulli (strain AAC00-1)
Subsystem of Path2Models BMID000000140718, a genome-scale metabolic model of Acidovorax citrulli (strain AAC00-1). It holds 3 reactions and 4 genes.
The model assigns no subsystems; reactions are grouped by the KEGG pathway of their KEGG reaction, so a group may be only a fragment of its pathway. Arrows are two-way because the pipeline did not curate directions.

reaction | equation | compartment | EC | gene rule | PMID
MNXR4592_i: retinol:NAD+ oxidoreductase | H(+) + NADH(2-) + retinal <-> all-trans-retinol + NAD(+) | intracellular | 1.1.1.1, 1.1.1.105 | Aave_2195 or Aave_3231 | -
MNXR4593_i: retinol: NADP+ oxidoreductase | H(+) + retinal + NADPH <-> all-trans-retinol + NADP(+) | intracellular | 1.1.1.-, 1.1.1.105, 1.1.1.300 | Aave_2195 or Aave_3231 | -
MNXR6164_i: retinyl-palmitate palmitohydrolase | H2O + all-trans-retinyl palmitate <-> H(+) + palmitate + all-trans-retinol | intracellular | 3.1.1.-, 3.1.1.1, 3.1.1.13, 3.1.1.21, 3.1.1.3, 3.1.1.64 | MetaCyc_GI5W_2334_MONOMER or MetaCyc_GI5W_2222_MONOMER | -

Genes: Aave_2195, Aave_3231, MetaCyc_GI5W_2334_MONOMER, MetaCyc_GI5W_2222_MONOMER